Organism: Pseudoalteromonas porphyrae. Proteins placed by automatic annotation (unreviewed entries).

Sub-pathway: alpha-ribazole from 5,6-dimethylbenzimidazole
Step 1 of 2: nicotinate-nucleotide--dimethylbenzimidazole phosphoribosyltransferase (EC 2.4.2.21). Genes: cobT (ADS77_04340, A0A0N0M0W2)
  5,6-dimethylbenzimidazole + nicotinate beta-D-ribonucleotide = alpha-ribazole 5'-phosphate + nicotinate + H(+) [RHEA:11196]

Pathway: alpha-ribazole biosynthesis (nucleoside biosynthesis) in Pseudoalteromonas porphyrae.
